One subsystem of EMBL GEMs Cribrihabitans marinus DSM 29340, a genome-scale metabolic model of Cribrihabitans marinus DSM 29340: 4 reactions and 1 gene.
The model file names no subsystems; reactions are grouped by the subsystem or pathway that their identifiers have in BiGG, VMH, KEGG or MetaCyc, so a group may be only a fragment of its pathway.

reaction | equation | compartment | EC | gene rule | PMID
Benzoate CoA ligase | ATP + CoA + 4 H+ + Benzoate → AMP + Diphosphate + Benzoyl-CoA | cytosol | 6.2.1.25 | WP_092369146.1 | -
Benzoylsuccinyl-CoA thiolase | CoA + 4 H+ + O-Succinylbenzoyl-CoA ⇌ Succinyl-CoA + Benzoyl-CoA | cytosol | - | - | -
Succinyl:4-hydroxybenzoate CoA transferase | 4-Hydroxybenzoate + Succinyl-CoA ⇌ Succinate + 4 hydroxybenoyl CoA | cytosol | - | - | -
4-hydroxybenzoate--coenzyme A ligase | 4-Hydroxybenzoate + ATP + CoA → AMP + Diphosphate + 4 hydroxybenoyl CoA | cytosol | 6.2.1.27 | WP_092369146.1 | -

Subsystem: Aromatic Compound degradation